Lipoprotein biosynthesis (N-acyl transfer) in Sphingobacterium gobiense

Class: Protein modification. Proteins placed by automatic annotation (unreviewed entries).

Member: apolipoprotein N-acyltransferase (EC 2.3.1.269). Genes: lnt (C5749_14060, A0A2S9JN87)
  N-terminal S-1,2-diacyl-sn-glyceryl-L-cysteinyl-[lipoprotein] + a glycerophospholipid = N-acyl-S-1,2-diacyl-sn-glyceryl-L-cysteinyl-[lipoprotein] + a 2-acyl-sn-glycero-3-phospholipid + H(+) [RHEA:48228]
